CDP-diacylglycerol biosynthesis in Aedes albopictus

Class: Phospholipid metabolism. Proteins placed by automatic annotation (unreviewed entries).

Sub-pathway: CDP-diacylglycerol from sn-glycerol 3-phosphate
Step 3 of 3: phosphatidate cytidylyltransferase (EC 2.7.7.41). Genes: A0A023ESH4
  a 1,2-diacyl-sn-glycero-3-phosphate + CTP + H(+) = a CDP-1,2-diacyl-sn-glycerol + diphosphate [RHEA:16229]
